glycerophosphodiester degradation

Organism: Citrus sinensis
Source: SweetorangeCyc enzyme list, placed on PMN pathways by enzyme name (computationally predicted pathway/genome database)

Reaction steps:
1. an sn-glycerol 3-phosphate + H2O => an alcohol + sn-glycerol 3-phosphate + H+ (EC 3.1.4.46; GLYCPDIESTER-RXN)
   enzyme: glycerophosphoryl diester phosphodiesterase, encoded by ORANGE1.1G003550M.G, ORANGE1.1G016353M.G, ORANGE1.1G028497M.G, ORANGE1.1G017440M.G, ORANGE1.1G040499M.G, ORANGE1.1G040808M.G, ORANGE1.1G047548M.G, ORANGE1.1G022826M.G, ORANGE1.1G040734M.G, ORANGE1.1G005894M.G, ORANGE1.1G043200M.G
2. an electron-transfer quinone + sn-glycerol 3-phosphate [in] => an electron-transfer quinol + glycerone phosphate [in] (EC 1.1.5.3; RXN-15745; location: inner membrane (sensu Gram-negative Bacteria))
   no enzyme is linked to this step in the database

Genes (11): ORANGE1.1G003550M.G, ORANGE1.1G016353M.G, ORANGE1.1G028497M.G, ORANGE1.1G017440M.G, ORANGE1.1G040499M.G, ORANGE1.1G040808M.G, ORANGE1.1G047548M.G, ORANGE1.1G022826M.G, ORANGE1.1G040734M.G, ORANGE1.1G005894M.G, ORANGE1.1G043200M.G

Identifier: PWY-6952
Pathway class: Glycerol Degradation
Linked pathways: glycerone phosphate -> glycolysis I (from glucose 6-phosphate)
Evidence in the reference record: experimental

Summary (from the reference record of this pathway):
Escherichia coli K12 possesses two systems the salvage of glycerophosphoryl diesters, the Glp system and the Ugp system.

In the Glp system, the glpQ gene encodes a periplasmic glycerophosphoryl diester phosphodiesterase (periplasmic GDP) which hydrolyzes deacylated phospholipids to an alcohol and sn-glycerol 3-phosphate. The latter is then transported into the cell by the GlpT transporter. Periplasmic GDP is specific for the glycerophospho- moiety of the substrate, while the alcohol can be any one of several alcohols. This provides the cell with the capability of channeling a wide variety of glycerophosphodiesters into the glpQT-encoded dissimilatory system.

In the Ugp system the diesters are hydrolyzed during transport at the cytoplasmic side of the inner membrane to sn-glycerol 3-phosphate and an alcohol by a cytoplasmic GDP, an enzyme encoded by the ugpQ gene. The Ugp system is induced when the cells are starved for inorganic phospate, which is generates phosphate by the system [PMID 1851953].

In Escherichia coli sn-glycerol 3-phosphate can be further metabolized to glycerone phosphate by either of two membrane-bound enzymes, depending on the growth conditions. The presumed role of this process is the salvage of glycerol and glycerol phosphates generated by the breakdown of phospholipids and triacylglycerol. Under aerobic conditions, a homodimeric aerobic glycerol-3-P dehydrogenase (encoded by the glpD gene) is produced, which can accept either oxygen or nitrate as the electron acceptor [PMID 340460]. Under anaerobic conditions, a different glycerol-3-P dehydrogenase is preferentially expressed. This tri-heteromeric protein complex, which is encoded by the glpACB operon, channels the electrons from sn-glycerol 3-phosphate to either fumarate or nitrate [PMID 3286606].
